293424.8 (emmamglass/bacterialvaginosis_interactions), a genome-scale metabolic model of uncultured Gardnerella sp.: subsystems with one or two reactions
The model file names no subsystems; reactions are grouped by the subsystem or pathway that their identifiers have in BiGG, VMH, KEGG or MetaCyc, so a group may be only a fragment of its pathway.
Identifiers like bbay:A4V04_07180 are KEGG genes, often of other species, which seem to stand in for this genome's matching genes.

molybdenum cofactor biosynthesis
1. ATP:molybdopterin adenylyltransferase (rxn16574_c), EC 2.7.7.75
   Molybdopterin + ATP <-> 5'-O-{[({[(5aR,8R,9aR)-2-amino-4-oxo-6-sulfanyl-7-sulfido-3,5,5a,8,9a,10-hexahydro-4H-pyrano[3,2-g]pteridin-8-yl]methoxy}phosphinato)oxy]phosphinato}adenosine + PPi  (cytosol)
   Genes: bbay:A4V04_07180
2. Adenylyl-Molybdopterin:Molybdate Molybdate Transferase (Amp-Forming) (rxn16583_c), EC 2.10.1.1
   Molybdate + 5'-O-{[({[(5aR,8R,9aR)-2-amino-4-oxo-6-sulfanyl-7-sulfido-3,5,5a,8,9a,10-hexahydro-4H-pyrano[3,2-g]pteridin-8-yl]methoxy}phosphinato)oxy]phosphinato}adenosine + H+ <-> Mo-molybdopterin + H2O + AMP  (cytosol)
   Genes: iva:Isova_2221 or aai:AARI_04680 or lxl:KDY119_02433

lactose degradation II
1. 3-Ketolactose Hydrolase (rxn38162_c), EC 3.2.1.23
   3-Ketolactose + H2O <-> beta-D-Glucose + 3-Keto-beta-D-galactose  (cytosol)
   Genes: bbp:BBPR_0482 or bbi:BBIF_0507 or lrs:PX52LOC_03356 or alus:STSP2_02529 or stv:V470_03170

D-Alanine metabolism
1. ALAR (rxn38030_c), EC 5.1.1.1
   L-Alanine <-> D-Alanine  (cytosol)
   Genes: coa:DR71_1499 or rrs:RoseRS_2559 or gvg:HMPREF0421_20911
2. ALAALAr (rxn38070_c), EC 6.3.2.4
   ATP + 2 D-Alanine -> ADP + Phosphate + H+ + Ala-Ala  (cytosol)
   Genes: gva:HMPREF0424_1233

Sulfur metabolism
1. alkanesulfonate, reduced-FMN:oxygen oxidoreductase (rxn07204_c), EC 1.14.14.5
   Alkanesulfonate + O2 + FMNH2 <-> FMN + Sulfite + RCHO + H2O  (cytosol)
   Genes: pam:PANA_1376

Pentose and glucuronate interconversions
1. GALU (rxn38117_c), EC 2.7.7.9
   UTP + Glucose-1-phosphate <-> PPi + UDP-glucose  (cytosol)
   Genes: gvh:HMPREF9231_0746

Aminobenzoate degradation
1. nitrosobenzene:NADP+ oxidoreductase (rxn31962_c), EC 1.7.1.-
   Nitrobenzol + NADPH + H+ <-> Nitrosobenzene + H2O + NADP  (cytosol)
   Genes: ag:AAK26512
2. hydroxylaminobenzene:NADP+ oxidoreductase (rxn32220_c), EC 1.7.1.-
   NADPH + H+ + Nitrosobenzene <-> N-Hydroxyarylamine + NADP  (cytosol)
   Genes: ag:AAK26512

Ubiquinone and other terpenoid-quinone biosynthesis
1. Tyrosine Transaminase (rxn37937_c), EC 2.6.1.1, 2.6.1.5, 2.6.1.57
   L-Tyrosine + 2-Oxoglutarate <-> p-hydroxyphenylpyruvate + L-Glutamate  (cytosol)
   Genes: gva:HMPREF0424_1220
2. rxn04673 (rxn04673_c), EC 2.5.1.-
   1-4-Dihydroxy-2-naphthoate + Phytyl diphosphate -> Demethylphylloquinone + CO2 + PPi + 2 H+  (cytosol)
   Genes: gva:HMPREF0424_0615

Butanoate metabolism
1. 4-Hydroxybutanoate:NAD+ oxidoreductase (rxn38972_c), EC 1.1.1.61, 1.2.1.16
   4-Oxobutanoate + NADH + H+ <-> 4-Hydroxybutanoate + NAD  (cytosol)
   Genes: gva:HMPREF0424_0561
2. butanal dehydrogenase (rxn34627_c), EC 1.2.1.10, 1.2.1.57, 1.2.1.87
   Butanal + NAD + CoA <-> NADH + H+ + Butyryl-CoA  (cytosol)
   Genes: gvh:HMPREF9231_0240

Butirosin and neomycin biosynthesis
1. FMN reductase (rxn13939_c), EC 1.5.1.-, 1.5.1.29, 1.5.1.38
   NADPH + FMN + H+ <-> NADP + FMNH2  (cytosol)
   Genes: gvg:HMPREF0421_20229

phenazine-1-carboxylate biosynthesis
1. (2S)-2-Amino-4-Deoxychorismate:L-Glutamate Aminotransferase (rxn13801_c), EC 2.6.1.86
   L-Glutamine + Chorismate <-> 2-amino-2-deoxyisochorismic acid + L-Glutamate  (cytosol)
   Genes: mste:MSTE_00260

Steroid hormone biosynthesis
1. Estrone 3-sulfate sulfohydrolase (rxn02798_c), EC 3.1.6.1, 3.1.6.2
   Estrone 3-sulfate + H2O -> Estrone + Sulfate + H+  (cytosol)
   Genes: vir:X953_15095

Nitrogen metabolism
1. ATP:carbamate phosphotransferase (rxn01016_c), EC 2.7.2.2
   Carbamate + ATP <-> ADP + Carbamoylphosphate  (cytosol)
   Genes: gvh:HMPREF9231_0806 or gvg:HMPREF0421_20757 or haxi:HAALTHF_04080n
2. reduced ferredoxin:dinitrogen oxidoreductase (ATP-hydrolysing) (rxn06874_c), EC 1.18.6.1
   N2 + 16 H2O + 16 ATP + 8 Reducedferredoxin <-> H2 + 16 ADP + 16 Phosphate + 2 NH3 + 6 H+ + 8 Oxidizedferredoxin  (cytosol)
   Genes: ehl:EHLA_0587

Aminoacyl-tRNA biosynthesis
1. Glu-Trna(Gln):L-Glutamine Amido-Ligase(Adp-Forming) (rxn10534_c), EC 6.3.5.7
   Glu-tRNA(Gln) + H2O + ATP + L-Glutamine <-> Gln-tRNA(Gln) + ADP + Phosphate + L-Glutamate + H+  (cytosol)
   Genes: gvg:HMPREF0421_20064 or nac:AQV86_03005 or gvg:HMPREF0421_20065 or gvg:HMPREF0421_20063
2. Asp-tRNA(Asn):L-glutamine amido-ligase (ADP-forming) (rxn11595_c), EC 6.3.5.6
   Asn-tRNA(Asn) + ADP + Phosphate + L-Glutamate + 2 H+ <-> Asp-tRNA(Asn) + H2O + ATP + L-Glutamine  (cytosol)
   Genes: gvg:HMPREF0421_20064 or nac:AQV86_03005 or gvg:HMPREF0421_20065 or gvg:HMPREF0421_20063

Ascorbate and aldarate metabolism
1. rxn07486 (rxn07486_c), EC 2.7.1.69
   L-Ascorbate + Protein N-pros-phosphohistidine <-> L-Ascorbate 6-phosphate + Protein histidine  (cytosol)
   Genes: gva:HMPREF0424_0633

Synthesis and degradation of ketone bodies
1. Hydroxymethylglutaryl Coa Synthase, Mitochondrial (rxn30395_c), EC 2.3.3.10, 4.1.3.5
   Acetoacetyl-CoA + H2O + Acetyl-CoA -> CoA + H+ + HMG-CoA  (cytosol)
   Genes: gva:HMPREF0424_0359

Glutathione metabolism
1. Cytosol Aminopeptidase (rxn31689_c), EC 3.4.11.1, 3.4.11.2, 3.4.11.23
   R-S-Cysteinylglycine + H2O <-> R-S-Alanine + Glycine  (cytosol)
   Genes: gva:HMPREF0424_1149
2. L-cysteinylglycine dipeptidase (rxn32991_c), EC 3.4.11.1, 3.4.11.2, 3.4.11.23
   Cys-Gly + H2O <-> Glycine + L-Cysteine  (cytosol)
   Genes: gva:HMPREF0424_1149

Cyanoamino acid metabolism
1. (R)-Prunasin beta-D-glucohydrolase (rxn15343_c), EC 3.2.1.118
   H2O + (R)-Prunasin <-> Mandelonitrile + ALPHA-D-GLUCOSE  (cytosol)
   Genes: now:GBF35_11770
2. amygdalin beta-glucosidase (rxn15387_c), EC 3.2.1.117
   (R)-Prunasin + ALPHA-D-GLUCOSE <-> (R)-Amygdalin + H2O  (cytosol)
   Genes: now:GBF35_11770

Phenylpropanoid biosynthesis
1. Beta-D-Glucosyl-2-Coumarinate Glucohydrolase (rxn33569_c), EC 3.2.1.21
   beta-D-Glucosyl-2-coumarinate + H2O <-> 2-Coumarinate + beta-D-Glucose  (cytosol)
   Genes: now:GBF35_11770

Biotin metabolism
1. Biotin:CoA ligase (AMP-forming) (rxn00792_c), EC 6.2.1.11, 6.3.4.10, 6.3.4.11
   BIOT + ATP -> Biotinyl-5-AMP + PPi  (cytosol)
   Genes: wci:WS105_0555 or gva:HMPREF0424_1201
2. Biotinyl-5'-AMP:apo-[carboxylase] ligase (AMP-forming) (rxn06864_c), EC 6.3.4.10, 6.3.4.11, 6.3.4.15
   Apo-[carboxylase] + Biotinyl-5-AMP <-> Holo-[carboxylase] + AMP + 2 H+  (cytosol)
   Genes: wci:WS105_0555 or gva:HMPREF0424_1201

enterobacterial common antigen biosynthesis
1. Udp-N-Acetyl-D-Glucosamine:Undecaprenyl-Phosphate N-Acetyl-D-Glucosamine Phosphotransferase (rxn08040_c), EC 2.7.8.33
   UDP-N-acetylglucosamine + Undecaprenylphosphate <-> Undecaprenyl diphospho N-acetyl-glucosamine + UMP  (cytosol)
   Genes: gva:HMPREF0424_1083

superpathway of seleno-compound metabolism
1. O3-Acetyl-L-serine acetate-lyase (adding hydrogen sulfide) (rxn35480_c), EC 2.5.1.47
   O-Acetyl-L-serine + Selenide <-> Selenocysteine + Acetate  (cytosol)
   Genes: pfla:Pflav_073950

base-degraded thiamine salvage
1. 4-amino-5-aminomethyl-2-methylpyrimidine aminohydrolase (rxn16839_c), EC 3.5.99.2
   NH3 + Toxopyrimidine -> (4-amino-2-methylpyrimidin-5-yl)methanaminium + H2O + H+  (cytosol)
   Genes: gvh:HMPREF9231_0569

Inositol phosphate metabolism
1. 1D-myo-Inositol 1-phosphate phosphohydrolase (rxn30897_c), EC 3.1.3.25
   Inositol 1-phosphate + H2O -> L-Inositol + Phosphate  (cytosol)
   Genes: gva:HMPREF0424_0896
2. 1D-myo-Inositol 4-phosphate phosphohydrolase (rxn28169_c), EC 3.1.3.25
   Inositol 4-phosphate + H2O -> Phosphate + L-Inositol  (cytosol)
   Genes: gva:HMPREF0424_0896

Fatty acid elongation
1. Acetyl-Coa C-Acyltransferase, Putative / 3-Ketoacyl-Coa Thiolase, Putative (rxn19980_c), EC 2.3.1.16, 2.3.1.9
   Butyryl-CoA + Acetyl-CoA <-> 3-Oxohexanoyl-CoA + CoA  (cytosol)
   Genes: gva:HMPREF0424_0362

cyanate degradation
1. Carbonic acid hydro-lyase (rxn37640_c), EC 4.2.1.1
   H+ + H2CO3 <-> H2O + CO2  (cytosol)
   Genes: gvh:HMPREF9231_0030

Biosynthesis of ansamycins
1. 1-deoxy-1-imino-D-erythrose 4-phosphate synthase (rxn38499_c), EC 2.2.1.1
   Aminofructose 6-phosphate + ribose-5-phosphate <-> Iminoerythrose 4-phosphate + Sedoheptulose7-phosphate  (cytosol)
   Genes: apv:Apar_0129

ribose phosphorylation
1. D-Ribose Pyranase (rxn11775_c), EC 5.-.-.-, 5.4.99.-, 5.4.99.62
   Ribose <-> beta-D-Ribofuranose  (cytosol)
   Genes: gvg:HMPREF0421_20201

Chloroalkane and chloroalkene degradation
1. Reduced Ferredoxin:Acetylene Oxidoreductase (Atp-Hydrolysing) (rxn06926_c), EC 1.18.6.1
   Ethyne + H2O + ATP + H+ + Reducedferredoxin <-> Ethylene + ADP + Phosphate + Oxidizedferredoxin  (cytosol)
   Genes: ehl:EHLA_0587
2. cis-3-Chloro-2-propene-1-ol:NAD+ oxidoreductase (rxn14089_c), EC 1.1.1.1
   cis-3-Chloro-2-propene-1-ol + NAD <-> cis-3-Chloroallyl aldehyde + NADH + H+  (cytosol)
   Genes: gvh:HMPREF9231_0240

Naphthalene degradation
1. Alcohol:Nad+ Oxidoreductase (rxn31891_c), EC 1.1.1.1
   (2-Naphthyl)methanol + NAD <-> 2-Naphthaldehyde + NADH + H+  (cytosol)
   Genes: gvh:HMPREF9231_0240
2. 1-Hydroxymethylnaphthalene:Nad+ Oxidoreductase (rxn04726_c), EC 1.1.1.1
   1-Naphthalenemethanol + NAD <-> 1-Naphthaldehyde + NADH + H+  (cytosol)
   Genes: gvh:HMPREF9231_0240

poly(ribitol phosphate) wall teichoic acid biosynthesis I (B. subtilis)
1. Udp-N-Acetyl-D-Mannosamine:N-Acetyl-Beta-D-Glucosaminyldiphosphoundecaprenol Beta-1,4-N-Acetylmannosaminyltransferase (rxn03852_c), EC 2.4.1.187
   UDP-N-acetyl-D-mannosamine + Undecaprenyl diphospho N-acetyl-glucosamine <-> N-Acetyl-beta-D-mannosaminyl-1,4-N-acetyl-D- glucosaminyldiphosphoundecaprenol + UDP  (cytosol)

nitrite-dependent anaerobic methane oxidation
1. R09996 (rxn16842_c)
   2 NO <-> O2 + N2  (cytosol)

indole-3-acetate degradation
1. Anthranilate Hydroxylase (rxn17066_c), EC 1.14.12.1
   NADH-P-OR-NOP + O2 + 3 H+ + Anthranilate <-> Catechol + NAD(P)+ + CO2 + NH3  (cytosol)

NAD/NADH phosphorylation and dephosphorylation
1. ATP:NADH 2'-phosphotransferase (rxn00078_c), EC 2.7.1.86
   ATP + NADH <-> NADPH + ADP + H+  (cytosol)

pyoverdine I biosynthesis
1. rxn42091_c
   L-Lysine + L-Arginine + L-2,4-Diaminobutyrate + 2 N5-formyl-N5-hydroxy-L-ornithine + 11 ATP + L-Glutamate + 2 L-Serine + L-Tyrosine + 2 L-Threonine <-> ferribactin + H2O + 11 PPi + 11 AMP + 22 H+  (cytosol)
2. RXN-11126 (rxn21417_c)
   2 N5-formyl-N5-hydroxy-L-ornithine + L-Glutamate + L-Lysine + L-Arginine + 2 L-Serine + L-Tyrosine + 2 L-Threonine + L-2,4-Diaminobutyrate <-> ferribactin + 12 H2O  (cytosol)

hypotaurine degradation
1. rxn42436_c, EC 2.6.1.77
   Hypotaurine + Pyruvate <-> 2-sulfinoacetaldehyde + L-Alanine  (cytosol)
2. rxn44232_c
   2-sulfinoacetaldehyde + H2O <-> Acetaldehyde + Sulfite  (cytosol)

canavanine degradation
1. RXN-34 (rxn23849_c), EC 3.5.3.1
   Canavanine + H2O <-> Urea + Canaline + H+  (cytosol)
2. RXN-35 (rxn23855_c), EC 1.6.6.-
   NADPH + 2 H+ + Canaline -> NADP + NH3 + L-Homoserine  (cytosol)

nitrate reduction I (denitrification)
1. Trans-Rxn0-239.Cp (rxn09004_c)
   Nitrite [extracellular] + Nitrate [extracellular] <-> Nitrite [cytosol] + Nitrate [cytosol]

superpathway of phospholipid biosynthesis I (bacteria)
1. Acyl-Coa:Sn-Glycerol-3-Phosphate 1-O-Acyltransferase (rxn10204_c), EC 2.3.1.15
   Glycerol-3-phosphate + strcoa <-> CoA + 1-octadecanoyl-sn-glycerol 3-phosphate  (cytosol)

pyridoxal 5'-phosphate biosynthesis II
1. Pyridoxal 5'-Phosphate Synthase (Glutamine Hydrolyzing) (rxn21635_c), EC 4.3.3.6
   L-Glutamine + ribose-5-phosphate + Glyceraldehyde3-phosphate -> Pyridoxal phosphate + 3 H2O + Phosphate + L-Glutamate + H+  (cytosol)

fructoselysine and psicoselysine degradation
1. rxn11510 (rxn11510_c), EC 2.7.1.-, 2.7.1.218
   ATP + fructoselysine <-> Fructoselysine 6-phosphate + ADP + H+  (cytosol)

nitrate reduction V (assimilatory)
1. Nitrite reductase (NAD(P)H) (rxn26394_c), EC 1.7.1.4
   4 H+ + Nitrite + 3 NADH-P-OR-NOP <-> 2 H2O + NH3 + 3 NAD(P)+  (cytosol)

formaldehyde assimilation I (serine pathway)
1. RXN-2802 (rxn23808_c)
   2 H2O + Acetyl-CoA -> CoA + Glyoxalate + 5 H+  (cytosol)

Carotenoid biosynthesis
1. 4,4'-Diapophytoene:Fad Oxidoreductase (rxn39847_c), EC 1.3.8.o
   4,4'-Diaponeurosporene + 3 FADH2 -> Dehydrosqualene + 3 FAD  (cytosol)
2. 4,4'-Diapophytoene:Fad Oxidoreductase (rxn07468_c), EC 1.3.8.2
   Dehydrosqualene -> 4,4'-Diaponeurosporene + 6 H+  (cytosol)

L-proline biosynthesis II (from arginine)
1. L-Citrulline N5-carbamoyldihydrolase (rxn00465_c), EC 3.5.1.20
   Citrulline + H2O + 2 H+ <-> CO2 + NH3 + Ornithine  (cytosol)

hydrogen production I
1. bifurcating [FeFe] hydrogenase (rxn22535_c), EC 1.12.1.4
   2 Oxidized-ferredoxins + NAD + 2 H2 <-> 2 Reduced-ferredoxins + NADH + 3 H+  (cytosol)

nitrogen fixation II (flavodoxin)
1. Reduced Flavodoxin:Dinitrogen Oxidoreductase (Atp-Hydrolysing) (rxn20288_c), EC 1.19.6.1
   H2O + ATP + 7 H+ + N2 + 6 Reduced-flavodoxins <-> ADP + Phosphate + 2 NH3 + 6 Oxidized-flavodoxins  (cytosol)

superpathway of ergosterol biosynthesis I
1. squalene synthase (rxn23431_c), EC 2.5.1.21
   2 Farnesyldiphosphate + NADH-P-OR-NOP <-> 2 PPi + H+ + Supraene + NAD(P)+  (cytosol)

L-methionine biosynthesis IV (archaea)
1. rxn41427_c, EC 2.8.1.m
   3 H+ + H2S + L-Aspartate4-semialdehyde + 2 Reduced-ferredoxins <-> H2O + Homocysteine + 2 Oxidized-ferredoxins  (cytosol)

iron reduction and absorption
1. RXN-9458.ce (rxn25583_c)
   2 Fe2+ [extracellular] <-> 2 Fe2+ [cytosol]

1,3-propanediol biosynthesis (engineered)
1. D-glucose transport in via proton symport (rxn05573_c)
   D-Glucose [extracellular] + H+ [extracellular] <-> D-Glucose [cytosol] + H+ [cytosol]

archaetidylserine and archaetidylethanolamine biosynthesis
1. rxn46348_c, EC 1.3.1.101
   (2S)-2,3-bis{[(3R,7R,11R)-3,7,11,15-tetramethylhexadecyl]oxy}propyl phosphate + 8 NAD(P)+ <-> 2,3-Bis-O-(geranylgeranyl)glycerol 1-phosphate + 8 H+ + 8 NADH-P-OR-NOP  (cytosol)
2. rxn45744_c
   16 Oxidized-ferredoxins + (2S)-2,3-bis{[(3R,7R,11R)-3,7,11,15-tetramethylhexadecyl]oxy}propyl phosphate <-> 16 H+ + 2,3-Bis-O-(geranylgeranyl)glycerol 1-phosphate + 16 Reduced-ferredoxins  (cytosol)

L-arginine degradation V (arginine deiminase pathway)
1. ARGININE-DEIMINASE-RXN (rxn30071_c), EC 3.5.3.6
   H2O + L-Arginine -> NH3 + Citrulline  (cytosol)